Sucrose biosynthesis in Oryza punctata

Class: Glycan biosynthesis. Proteins placed by automatic annotation (unreviewed entries).

Sub-pathway: sucrose from D-fructose 6-phosphate and UDP-alpha-D-glucose
Step 1 of 2: sucrose-phosphate synthase (EC 2.4.1.14). Genes: OPUNC01G40830 (A0A0E0JSU7), OPUNC02G05660 (A0A0E0JWI0), OPUNC06G20220 (A0A0E0LDX0), OPUNC08G09160 (A0A0E0LTJ5), OPUNC11G07520 (A0A0E0ME49)
  beta-D-fructose 6-phosphate + UDP-alpha-D-glucose = sucrose 6(F)-phosphate + UDP + H(+) [RHEA:22172]
Step 2 of 2: sucrose-phosphate phosphatase (EC 3.1.3.24). Genes: OPUNC01G16730 (A0A0E0JJ06), OPUNC02G02770 (A0A0E0JVF2), OPUNC05G02890 (A0A0E0KYE4)
  sucrose 6(F)-phosphate + H2O = sucrose + phosphate [RHEA:19289]
